# Protein homeostasis > proteolysis > serine-type peptidase activities > chloroplast Clp-type protease complex > adaptor component ClpF

Organism: Durio zibethinus
Source: MapMan bin assignment (PLAZA 5.0)

Genes assigned to this bin (1):
- Duzib268G0798

Identifier: 19.4.2.9.7
Parent bin: Protein homeostasis > proteolysis > serine-type peptidase activities > chloroplast Clp-type protease complex
